AGORA2 Campylobacter upsaliensis RM3195: Galactose metabolism
Organism: Campylobacter upsaliensis RM3195
4 reactions and 10 genes.

- 2-Dehydro-3-deoxy-D-galactonate 6-phosphate <-> Glyceraldehyde 3-phosphate + Pyruvate in the cytosol. 2-dehydro-3-deoxy-6-phosphogalactonate aldolase (EC 4.1.2.21), encoded by WP_002779270.1 or WP_004275517.1 or CUP_RS04150.
- D-Glucose 1-phosphate + proton + UTP <-> Diphosphate + UDPglucose in the cytosol. UTP-Glucose-1-Phosphate Uridylyltransferase (EC 2.7.7.9), encoded by CUP_RS06665 or WP_004276016.1.
- UDPglucose <-> UDP-D-galactose(2-) in the cytosol. UDPglucose 4-Epimerase (EC 5.1.3.2), encoded by WP_004275815.1 or CUP_RS05235 or CUP_RS06425 or CUP_RS06040.
- 1,4-Lactone + Water <-> 4-Hydroxyacid + proton in the cytosol. 1,4-Lactone hydroxyacylhydrolase, encoded by WP_004274848.1.

Genes: WP_002779270.1, WP_004275517.1, CUP_RS04150, CUP_RS06665, WP_004276016.1, WP_004274848.1, WP_004275815.1, CUP_RS05235, CUP_RS06425, CUP_RS06040